Tetrahydrofolate biosynthesis in Eimeria praecox

Class: Cofactor biosynthesis. Proteins placed by automatic annotation (unreviewed entries).

Sub-pathway: 7,8-dihydrofolate from 2-amino-4-hydroxy-6-hydroxymethyl-7,8-dihydropteridine diphosphate and 4-aminobenzoate
Step 1 of 2: dihydropteroate synthase (EC 2.5.1.15); 2-amino-4-hydroxy-6-hydroxymethyldihydropteridine diphosphokinase (EC 2.7.6.3). Genes: EPH_0069460 (U6H616)
  (7,8-dihydropterin-6-yl)methyl diphosphate + 4-aminobenzoate = 7,8-dihydropteroate + diphosphate [RHEA:19949]
  6-hydroxymethyl-7,8-dihydropterin + ATP = (7,8-dihydropterin-6-yl)methyl diphosphate + AMP + H(+) [RHEA:11412]
